Organism: Trypanosoma theileri. Proteins placed by automatic annotation (unreviewed entries).

Other members. Genes: TM35_000291060 (A0A1X0NND6)

Pathway: prostaglandin biosynthesis (lipid metabolism) in Trypanosoma theileri.
